AGORA2 Methanobrevibacter ruminantium M1: Transport, extracellular
Organism: Methanobrevibacter ruminantium M1
87 reactions and 24 genes.
Reactions are grouped by the subsystem they have in other AGORA2 strains.

1. 2-Demethylmenaquinone 8 uptake via ABC transporter
   2-Demethylmenaquinone 8 [extracellular] + ATP [cytoplasm] + H2O [cytoplasm] → 2-Demethylmenaquinone 8 [cytoplasm] + ADP [cytoplasm] + H+ [cytoplasm] + phosphate [cytoplasm]

2. 3-Methyl-2-oxopentanoate transport via proton symport reversible
   3-methyl-2-oxopentanoate [extracellular] + H+ [extracellular] ⇌ 3-methyl-2-oxopentanoate [cytoplasm] + H+ [cytoplasm]

3. 4-aminobenzoic acid transport via proton symport
   4-Aminobenzoate [extracellular] + H+ [extracellular] → 4-Aminobenzoate [cytoplasm] + H+ [cytoplasm]

4. Acetaldehyde Reversible Transport
   Acetaldehyde [extracellular] ⇌ Acetaldehyde [cytoplasm]

5. acetate transporter
   Acetate [extracellular] ⇌ Acetate [cytoplasm]

6. Adenosylcobalamin transport via ABC system
   Adenosylcobalamin [extracellular] + ATP [cytoplasm] + H2O [cytoplasm] → Adenosylcobalamin [cytoplasm] + ADP [cytoplasm] + H+ [cytoplasm] + phosphate [cytoplasm]
   Genes: unknown genes and g.224117.CDS.761

7. L-alanyl-L-aspartate transport via ABC system
   L-alanyl-L-aspartate [extracellular] + ATP [cytoplasm] + H2O [cytoplasm] → ADP [cytoplasm] + L-alanyl-L-aspartate [cytoplasm] + H+ [cytoplasm] + phosphate [cytoplasm]
   Genes: g.224117.CDS.1926 or g.224117.CDS.1302

8. L-alanyl-L-glutamine transport via ABC system
   L-alanyl-L-glutamine [extracellular] + ATP [cytoplasm] + H2O [cytoplasm] → ADP [cytoplasm] + L-alanyl-L-glutamine [cytoplasm] + H+ [cytoplasm] + phosphate [cytoplasm]
   Genes: g.224117.CDS.1302 or g.224117.CDS.1926

9. L-alanyl-L-glutamate transport via ABC system
   L-alanyl-L-glutamate [extracellular] + ATP [cytoplasm] + H2O [cytoplasm] → ADP [cytoplasm] + L-alanyl-L-glutamate [cytoplasm] + H+ [cytoplasm] + phosphate [cytoplasm]
   Genes: g.224117.CDS.1302 or g.224117.CDS.1926

10. L-alanylglycine transport via ABC system
   L-alanylglycine [extracellular] + ATP [cytoplasm] + H2O [cytoplasm] → ADP [cytoplasm] + L-alanylglycine [cytoplasm] + H+ [cytoplasm] + phosphate [cytoplasm]
   Genes: g.224117.CDS.1302 or g.224117.CDS.1926

11. L-alanyl-L-histidine transport via ABC system
   L-alanyl-L-histidine [extracellular] + ATP [cytoplasm] + H2O [cytoplasm] → ADP [cytoplasm] + L-alanyl-L-histidine [cytoplasm] + H+ [cytoplasm] + phosphate [cytoplasm]
   Genes: g.224117.CDS.1926 or g.224117.CDS.1302

12. L-alanyl-L-leucine transport via ABC system
   L-alanyl-L-leucine [extracellular] + ATP [cytoplasm] + H2O [cytoplasm] → ADP [cytoplasm] + L-alanyl-L-leucine [cytoplasm] + H+ [cytoplasm] + phosphate [cytoplasm]
   Genes: g.224117.CDS.1302 or g.224117.CDS.1926

13. L-alanyl-L-threonine transport via ABC system
   L-alanyl-L-threonine [extracellular] + ATP [cytoplasm] + H2O [cytoplasm] → ADP [cytoplasm] + L-alanyl-L-threonine [cytoplasm] + H+ [cytoplasm] + phosphate [cytoplasm]
   Genes: g.224117.CDS.1926 or g.224117.CDS.1302

14. L-Alanine Reversible Transport via Proton Symport
   L-alanine [extracellular] + H+ [extracellular] ⇌ L-alanine [cytoplasm] + H+ [cytoplasm]

15. Calcium transport via proton antiport, irreversible
   calcium(2+) [extracellular] + H+ [cytoplasm] → calcium(2+) [cytoplasm] + H+ [extracellular]

16. Cob(1)alamin transport via ABC system, EC 3.6.3.33
   ATP [cytoplasm] + Cob(I)alamin [extracellular] + H2O [cytoplasm] → ADP [cytoplasm] + Cob(I)alamin [cytoplasm] + H+ [cytoplasm] + phosphate [cytoplasm]
   Genes: unknown genes and g.224117.CDS.761

17. Cob(II)alamin transport via ABC system
   ATP [cytoplasm] + Cob(II)alamin [extracellular] + H2O [cytoplasm] → ADP [cytoplasm] + Cob(II)alamin [cytoplasm] + H+ [cytoplasm] + phosphate [cytoplasm]
   Genes: g.224117.CDS.761 and unknown genes

18. cadmium transport out via ABC system, EC 3.6.3.3, 3.6.3.46
   ATP [cytoplasm] + Cadmium [cytoplasm] + H2O [cytoplasm] → ADP [cytoplasm] + Cadmium [extracellular] + H+ [cytoplasm] + phosphate [cytoplasm]
   Genes: g.224117.CDS.1179 or g.224117.CDS.689 or g.224117.CDS.1270 or g.224117.CDS.1176 or g.224117.CDS.751 or g.224117.CDS.1129

19. L-cysteinylglycine transport via ABC system
   ATP [cytoplasm] + L-cysteinylglycine [extracellular] + H2O [cytoplasm] → ADP [cytoplasm] + L-cysteinylglycine [cytoplasm] + H+ [cytoplasm] + phosphate [cytoplasm]
   Genes: g.224117.CDS.1302 or g.224117.CDS.1926

20. CO2 Transporter via Diffusion
   CO2 [extracellular] ⇌ CO2 [cytoplasm]

21. Cobalt transport via ABC system
   ATP [cytoplasm] + Co2+ [extracellular] + H2O [cytoplasm] → ADP [cytoplasm] + Co2+ [cytoplasm] + H+ [cytoplasm] + phosphate [cytoplasm]

22. ethanol reversible transport via proton symport
   Ethanol [extracellular] + H+ [extracellular] ⇌ Ethanol [cytoplasm] + H+ [cytoplasm]

23. iron (II) transport via ABC system
   ATP [cytoplasm] + Fe2+ [extracellular] + H2O [cytoplasm] → ADP [cytoplasm] + Fe2+ [cytoplasm] + H+ [cytoplasm] + phosphate [cytoplasm]
   Genes: g.224117.CDS.711 or g.224117.CDS.1308

24. iron (III) transport via ABC system, EC 3.6.3.30
   ATP [cytoplasm] + Fe3+ [extracellular] + H2O [cytoplasm] → ADP [cytoplasm] + Fe3+ [cytoplasm] + H+ [cytoplasm] + phosphate [cytoplasm]

25. Folate Transport via Proton Symport
   Folate [extracellular] + H+ [extracellular] ⇌ Folate [cytoplasm] + H+ [cytoplasm]

26. formate transport via diffusion
   Formate [extracellular] ⇌ Formate [cytoplasm]

27. L-glutamine transport via ABC system, EC 3.6.3.21
   ATP [cytoplasm] + L-glutamine [extracellular] + H2O [cytoplasm] → ADP [cytoplasm] + L-glutamine [cytoplasm] + H+ [cytoplasm] + phosphate [cytoplasm]
   Genes: unknown gene and g.224117.CDS.1195 and unknown gene

28. L-glutamate transport via proton symport, reversible
   L-glutamate [extracellular] + H+ [extracellular] ⇌ L-glutamate [cytoplasm] + H+ [cytoplasm]
   Genes: g.224117.CDS.1053

29. Glycyl-L-asparagine transport via ABC system
   ATP [cytoplasm] + Glycyl-L-asparagine [extracellular] + H2O [cytoplasm] → ADP [cytoplasm] + Glycyl-L-asparagine [cytoplasm] + H+ [cytoplasm] + phosphate [cytoplasm]
   Genes: g.224117.CDS.1926 or g.224117.CDS.1302

30. Glycyl-L-aspartate transport via ABC system
   ATP [cytoplasm] + Glycyl-L-aspartate [extracellular] + H2O [cytoplasm] → ADP [cytoplasm] + Glycyl-L-aspartate [cytoplasm] + H+ [cytoplasm] + phosphate [cytoplasm]
   Genes: g.224117.CDS.1302 or g.224117.CDS.1926

31. Gly-Cys ABC transporter
   ATP [cytoplasm] + Gly-Cys [extracellular] + H2O [cytoplasm] → ADP [cytoplasm] + Gly-Cys [cytoplasm] + H+ [cytoplasm] + phosphate [cytoplasm]
   Genes: g.224117.CDS.1302 or g.224117.CDS.1926

32. Glycyl-L-glutamine transport via ABC system
   ATP [cytoplasm] + Glycyl-L-glutamine [extracellular] + H2O [cytoplasm] → ADP [cytoplasm] + Glycyl-L-glutamine [cytoplasm] + H+ [cytoplasm] + phosphate [cytoplasm]
   Genes: g.224117.CDS.1926 or g.224117.CDS.1302

33. Glycyl-L-glutamate transport via ABC system
   ATP [cytoplasm] + Glycyl-L-glutamate [extracellular] + H2O [cytoplasm] → ADP [cytoplasm] + Glycyl-L-glutamate [cytoplasm] + H+ [cytoplasm] + phosphate [cytoplasm]
   Genes: g.224117.CDS.1926 or g.224117.CDS.1302

34. Transport of Glycylleucine by the Apical Pept1 Amino Acid Transporters
   Glycylleucine [extracellular] + H+ [extracellular] → Glycylleucine [cytoplasm] + H+ [cytoplasm]
   Genes: g.224117.CDS.1926 or g.224117.CDS.1302

35. Glycyl-L-methionine transport via ABC system
   ATP [cytoplasm] + Glycyl-L-methionine [extracellular] + H2O [cytoplasm] → ADP [cytoplasm] + Glycyl-L-methionine [cytoplasm] + H+ [cytoplasm] + phosphate [cytoplasm]
   Genes: g.224117.CDS.1926 or g.224117.CDS.1302

36. Glycyl-L-phenylalanine transport via ABC system
   ATP [cytoplasm] + Glycylphenylalanine [extracellular] + H2O [cytoplasm] → ADP [cytoplasm] + Glycylphenylalanine [cytoplasm] + H+ [cytoplasm] + phosphate [cytoplasm]
   Genes: g.224117.CDS.1302 or g.224117.CDS.1926

37. Glycyl-L-proline transport via ABC system
   ATP [cytoplasm] + Glycylproline [extracellular] + H2O [cytoplasm] → ADP [cytoplasm] + Glycylproline [cytoplasm] + H+ [cytoplasm] + phosphate [cytoplasm]
   Genes: g.224117.CDS.1926 or g.224117.CDS.1302

38. Glycyl-L-tyrosine transport via ABC system
   ATP [cytoplasm] + Glycyl-L-tyrosine [extracellular] + H2O [cytoplasm] → ADP [cytoplasm] + Glycyl-L-tyrosine [cytoplasm] + H+ [cytoplasm] + phosphate [cytoplasm]
   Genes: g.224117.CDS.1302 or g.224117.CDS.1926

39. Glycine Reversible Transport via Proton Symport
   Glycine [extracellular] + H+ [extracellular] ⇌ Glycine [cytoplasm] + H+ [cytoplasm]

40. guanosine transport in via proton symport
   Guanosine [extracellular] + H+ [extracellular] → Guanosine [cytoplasm] + H+ [cytoplasm]

41. H2O Transport via Diffusion
   H2O [extracellular] ⇌ H2O [cytoplasm]

42. hydrogen transport
   Hydrogen [cytoplasm] ⇌ Hydrogen [extracellular]

43. Bicarbonate ABC transporter
   ATP [cytoplasm] + H2O [cytoplasm] + Bicarbonate [extracellular] → ADP [cytoplasm] + H+ [cytoplasm] + Bicarbonate [cytoplasm] + phosphate [cytoplasm]

44. Heme transport via ABC system, EC 3.6.3.41
   ATP [cytoplasm] + H2O [cytoplasm] + Protoheme [extracellular] → ADP [cytoplasm] + H+ [cytoplasm] + Protoheme [cytoplasm] + phosphate [cytoplasm]

45. Mercury (Hg+2) ABC transporter
   ATP [cytoplasm] + H2O [cytoplasm] + Hg2+ [cytoplasm] → ADP [cytoplasm] + H+ [cytoplasm] + Hg2+ [extracellular] + phosphate [cytoplasm]
   Genes: g.224117.CDS.689 or g.224117.CDS.1179 or g.224117.CDS.1270 or g.224117.CDS.1176 or g.224117.CDS.751 or g.224117.CDS.1129

46. L-histidine reversible transport via proton symport
   H+ [extracellular] + L-histidine [extracellular] ⇌ H+ [cytoplasm] + L-histidine [cytoplasm]

47. Hypoxanthine transport irreversible
   Hypoxanthine [extracellular] → Hypoxanthine [cytoplasm]
   Genes: g.224117.CDS.2125 or g.224117.CDS.2118

48. L-lysine reversible transport via proton symport
   H+ [extracellular] + L-lysine [extracellular] ⇌ H+ [cytoplasm] + L-lysine [cytoplasm]

49. Methanol Diffusion
   methanol [extracellular] ⇌ methanol [cytoplasm]

50. L-methionyl-L-alanine transport via ABC system
   ATP [cytoplasm] + H2O [cytoplasm] + L-methionyl-L-alanine [extracellular] → ADP [cytoplasm] + H+ [cytoplasm] + L-methionyl-L-alanine [cytoplasm] + phosphate [cytoplasm]
   Genes: g.224117.CDS.1926 or g.224117.CDS.1302

51. L-methionine reversible transport via proton symport
   H+ [extracellular] + L-methionine [extracellular] ⇌ H+ [cytoplasm] + L-methionine [cytoplasm]

52. magnesium transport via ABC system, EC 3.6.3.2
   ATP [cytoplasm] + H2O [cytoplasm] + magnesium [extracellular] → ADP [cytoplasm] + H+ [cytoplasm] + magnesium [cytoplasm] + phosphate [cytoplasm]

53. manganese transport in via proton symport
   H+ [extracellular] + Mn2+ [extracellular] → H+ [cytoplasm] + Mn2+ [cytoplasm]

54. Sodium Proton Antiporter (H:Na Is 1:1)
   H+ [extracellular] + Sodium [cytoplasm] ⇌ H+ [cytoplasm] + Sodium [extracellular]
   Genes: g.224117.CDS.799 or (g.224117.CDS.799 and unknown gene)

55. Transport of Ammonium ion, EC 3.2.1.18
   Ammonium [extracellular] ⇌ Ammonium [cytoplasm]

56. nitrate transport via ABC system
   ATP [cytoplasm] + H2O [cytoplasm] + Nitrate [extracellular] → ADP [cytoplasm] + H+ [cytoplasm] + Nitrate [cytoplasm] + phosphate [cytoplasm]
   Genes: g.224117.CDS.616

57. O2 Transport (Diffusion)
   O2 [extracellular] ⇌ O2 [cytoplasm]

58. Lead (Pb+2) ABC transporter
   ATP [cytoplasm] + H2O [cytoplasm] + Lead [cytoplasm] → ADP [cytoplasm] + H+ [cytoplasm] + Lead [extracellular] + phosphate [cytoplasm]
   Genes: g.224117.CDS.1129 or g.224117.CDS.751 or g.224117.CDS.1176 or g.224117.CDS.1270 or g.224117.CDS.689 or g.224117.CDS.1179

59. L-phenylalanine reversible transport via proton symport
   H+ [extracellular] + L-phenylalanine [extracellular] ⇌ H+ [cytoplasm] + L-phenylalanine [cytoplasm]

60. phosphate transport via ABC system, EC 3.6.3.27
   ATP [cytoplasm] + H2O [cytoplasm] + phosphate [extracellular] → ADP [cytoplasm] + H+ [cytoplasm] + 2 phosphate [cytoplasm]

61. Pantothenate transport via ECF transporter
   ATP [cytoplasm] + H2O [cytoplasm] + (R)-Pantothenate [extracellular] → ADP [cytoplasm] + H+ [cytoplasm] + phosphate [cytoplasm] + (R)-Pantothenate [cytoplasm]

62. proline transporter
   Sodium [extracellular] + L-proline [extracellular] ⇌ Sodium [cytoplasm] + L-proline [cytoplasm]
   Genes: g.224117.CDS.1654

63. Pyridoxamine transport via ECF transporter
   ATP [cytoplasm] + H2O [cytoplasm] + Pyridoxamine [extracellular] → ADP [cytoplasm] + H+ [cytoplasm] + phosphate [cytoplasm] + Pyridoxamine [cytoplasm]

64. Pyridoxal transport via ECF transporter
   ATP [cytoplasm] + H2O [cytoplasm] + Pyridoxal [extracellular] → ADP [cytoplasm] + H+ [cytoplasm] + phosphate [cytoplasm] + Pyridoxal [cytoplasm]

65. Ubiquinone-8 uptake via ABC transporter
   ATP [cytoplasm] + H2O [cytoplasm] + Ubiquinone-8 [extracellular] → ADP [cytoplasm] + H+ [cytoplasm] + phosphate [cytoplasm] + Ubiquinone-8 [cytoplasm]

66. riboflavin transport in via proton symport reversible
   H+ [extracellular] + Riboflavin [extracellular] ⇌ H+ [cytoplasm] + Riboflavin [cytoplasm]

67. L-serine reversible transport via proton symport
   H+ [extracellular] + L-serine [extracellular] ⇌ H+ [cytoplasm] + L-serine [cytoplasm]

68. Siroheme transport via ABC system
   ATP [cytoplasm] + H2O [cytoplasm] + Siroheme [extracellular] → ADP [cytoplasm] + H+ [cytoplasm] + phosphate [cytoplasm] + Siroheme [cytoplasm]

69. sulfate transport in via proton symport
   H+ [extracellular] + sulfate [extracellular] ⇌ H+ [cytoplasm] + sulfate [cytoplasm]

70. spermidine transport via ABC system, EC 3.6.3.31
   ATP [cytoplasm] + H2O [cytoplasm] + Spermidine [extracellular] → ADP [cytoplasm] + H+ [cytoplasm] + phosphate [cytoplasm] + Spermidine [cytoplasm]

71. succinate transport via proton symport
   H+ [extracellular] + Succinate [extracellular] ⇌ H+ [cytoplasm] + Succinate [cytoplasm]

72. taurine transport via ABC system, EC 3.6.3.36
   ATP [cytoplasm] + H2O [cytoplasm] + Taurine [extracellular] → ADP [cytoplasm] + H+ [cytoplasm] + phosphate [cytoplasm] + Taurine [cytoplasm]
   Genes: g.224117.CDS.616

73. Thymidine Transport in via Proton Symport Reversible
   H+ [extracellular] + Thymidine [extracellular] ⇌ H+ [cytoplasm] + Thymidine [cytoplasm]

74. thiamine transport via ABC system
   ATP [cytoplasm] + H2O [cytoplasm] + Thiamin [extracellular] → ADP [cytoplasm] + H+ [cytoplasm] + phosphate [cytoplasm] + Thiamin [cytoplasm]

75. L-threonine reversible transport via proton symport
   H+ [extracellular] + L-threonine [extracellular] ⇌ H+ [cytoplasm] + L-threonine [cytoplasm]

76. L-tryptophan reversible transport via proton symport
   H+ [extracellular] + L-tryptophan [extracellular] ⇌ H+ [cytoplasm] + L-tryptophan [cytoplasm]

77. L-tyrosine reversible transport via proton symport
   H+ [extracellular] + L-tyrosine [extracellular] ⇌ H+ [cytoplasm] + L-tyrosine [cytoplasm]

78. uracil transport in via proton symport reversible
   H+ [extracellular] + uracil [extracellular] ⇌ H+ [cytoplasm] + uracil [cytoplasm]
   Genes: g.224117.CDS.1018

79. Major Facilitator (Mfs) Tcdb:2.A.18.6.3
   L-glutamate [extracellular] + Sodium [extracellular] → L-glutamate [cytoplasm] + Sodium [cytoplasm]
   Genes: g.224117.CDS.1053

80. Free Diffusion
   formaldehyde [extracellular] ⇌ formaldehyde [cytoplasm]

81. Y+Lat2 Utilized Transport
   L-arginine [extracellular] + Ornithine [cytoplasm] ⇌ L-arginine [cytoplasm] + Ornithine [extracellular]
   Genes: g.224117.CDS.1387

82. Major Facilitator(MFS) TCDB:2.A.1.14.6
   Chloride [extracellular] ⇌ Chloride [cytoplasm]
   Genes: g.224117.CDS.623

83. Copper transport via ABC system, EC 3.6.3.4
   ATP [cytoplasm] + Cu2+ [extracellular] + H2O [cytoplasm] → ADP [cytoplasm] + Cu2+ [cytoplasm] + H+ [cytoplasm] + phosphate [cytoplasm]
   Genes: g.224117.CDS.751 or g.224117.CDS.1129 or g.224117.CDS.689 or g.224117.CDS.1179 or g.224117.CDS.1176 or g.224117.CDS.1270

84. Copper export via ATPase, EC 3.6.3, 3.6.3.4
   ATP [cytoplasm] + Cu2+ [cytoplasm] + H2O [cytoplasm] → ADP [cytoplasm] + Cu2+ [extracellular] + H+ [cytoplasm] + phosphate [cytoplasm]
   Genes: g.224117.CDS.751 or g.224117.CDS.1129 or g.224117.CDS.689 or g.224117.CDS.1179 or g.224117.CDS.1176 or g.224117.CDS.1270

85. potassium transport via uniport reversible (facilitated diffusion)
   potassium [extracellular] ⇌ potassium [cytoplasm]

86. potassium proton antiporter irreversible
   H+ [extracellular] + potassium [cytoplasm] → H+ [cytoplasm] + potassium [extracellular]
   Genes: g.224117.CDS.199 or g.224117.CDS.2176 or g.224117.CDS.2073

87. Zinc transport out via antiport
   H+ [extracellular] + potassium [extracellular] + Zinc [cytoplasm] ⇌ H+ [cytoplasm] + potassium [cytoplasm] + Zinc [extracellular]

Genes: g.224117.CDS.761, g.224117.CDS.1926, g.224117.CDS.1302, g.224117.CDS.1179, g.224117.CDS.689, g.224117.CDS.1270, g.224117.CDS.1176, g.224117.CDS.751, g.224117.CDS.1129, g.224117.CDS.711, g.224117.CDS.1308, g.224117.CDS.1195, g.224117.CDS.1053, g.224117.CDS.2125, g.224117.CDS.2118, g.224117.CDS.199, g.224117.CDS.2176, g.224117.CDS.2073, g.224117.CDS.799, g.224117.CDS.616, g.224117.CDS.1654, g.224117.CDS.1018, g.224117.CDS.1387, g.224117.CDS.623